Tetrahydrofolylpolyglutamate biosynthesis in Diutina rugosa

Class: Cofactor biosynthesis. Proteins placed by automatic annotation (unreviewed entries).

Member: tetrahydrofolate synthase (EC 6.3.2.17). Genes: DIURU_002395 (A0A642UQK0)
  (6S)-5,6,7,8-tetrahydrofolyl-(gamma-L-Glu)(n) + L-glutamate + ATP = (6S)-5,6,7,8-tetrahydrofolyl-(gamma-L-Glu)(n+1) + ADP + phosphate + H(+) [RHEA:10580]
Member: dihydrofolate synthase (EC 6.3.2.12). Genes: DIURU_003278 (A0A642ULS2)
  7,8-dihydropteroate + L-glutamate + ATP = 7,8-dihydrofolate + ADP + phosphate + H(+) [RHEA:23584]
